Purine nucleoside salvage in Butyrivibrio hungatei

Class: Purine metabolism. Proteins placed by automatic annotation (unreviewed entries).

Member: purine-nucleoside phosphorylase (EC 2.4.2.1). Genes: bhn_I1293 (A0A1D9P147), SAMN02910451_01935 (A0A1G5EIV2)
  a purine 2'-deoxy-D-ribonucleoside + phosphate = a purine nucleobase + 2-deoxy-alpha-D-ribose 1-phosphate [RHEA:36431]
